IMP biosynthesis via salvage pathway in Thalassovita mediterranea

Class: Purine metabolism. Proteins placed by automatic annotation (unreviewed entries).

Sub-pathway: IMP from hypoxanthine
Step 1 of 1: hypoxanthine phosphoribosyltransferase (EC 2.4.2.8). Genes: hpt (TM5383_00322, A0A0N7M1F2)
  GMP + diphosphate = guanine + 5-phospho-alpha-D-ribose 1-diphosphate [RHEA:25424]
  IMP + diphosphate = hypoxanthine + 5-phospho-alpha-D-ribose 1-diphosphate [RHEA:17973]
